D-ribose degradation in Lactobacillus gasseri ATCC 33323 = JCM 1131

Class: Carbohydrate metabolism. Proteins placed by automatic annotation (unreviewed entries).

Sub-pathway: D-ribose 5-phosphate from beta-D-ribopyranose
Step 2 of 2: ribokinase (EC 2.7.1.15). Genes: rbsK (LGAS_0556, A0A805YY35)
  D-ribose + ATP = D-ribose 5-phosphate + ADP + H(+) [RHEA:13697]
